Lipoprotein biosynthesis (diacylglyceryl transfer) in Aquimarina algiphila

Class: Protein modification. Proteins placed by automatic annotation (unreviewed entries).

Member: phosphatidylglycerol--prolipoprotein diacylglyceryl transferase (EC 2.5.1.145). Genes: lgt (FOF46_28075, A0A554VBI8), lgt (FOF46_05815, A0A554VNR9)
  L-cysteinyl-[prolipoprotein] + a 1,2-diacyl-sn-glycero-3-phospho-(1'-sn-glycerol) = an S-1,2-diacyl-sn-glyceryl-L-cysteinyl-[prolipoprotein] + sn-glycerol 1-phosphate + H(+) [RHEA:56712]
